NAD(+) biosynthesis in Exophiala mesophila

Class: Cofactor biosynthesis. Proteins placed by automatic annotation (unreviewed entries).

Sub-pathway: nicotinate D-ribonucleotide from nicotinate
Step 1 of 1: nicotinate phosphoribosyltransferase (EC 6.3.4.21). Genes: PV10_03047 (A0A0D2A8T3)
  5-phospho-alpha-D-ribose 1-diphosphate + nicotinate + ATP + H2O = nicotinate beta-D-ribonucleotide + ADP + phosphate + diphosphate [RHEA:36163]

Sub-pathway: quinolinate from L-kynurenine
Step 1 of 3: kynurenine 3-monooxygenase (EC 1.14.13.9). Genes: BNA4 (PV10_02009, A0A0D1Y126)
  L-kynurenine + NADPH + O2 + H(+) = 3-hydroxy-L-kynurenine + NADP(+) + H2O [RHEA:20545]
Step 2 of 3: kynureninase (EC 3.7.1.3). Genes: BNA5 (PV10_08269, A0A0D1XK93)
  L-kynurenine + H2O = anthranilate + L-alanine + H(+) [RHEA:16813]
  3-hydroxy-L-kynurenine + H2O = 3-hydroxyanthranilate + L-alanine + H(+) [RHEA:25143]
Step 2 of 3: kynureninase (EC 3.7.1.3). Genes: BNA5 (PV10_07010, A0A0D1Z6V1)
  3-hydroxy-L-kynurenine + H2O = 3-hydroxyanthranilate + L-alanine + H(+) [RHEA:25143]
  L-kynurenine + H2O = anthranilate + L-alanine + H(+) [RHEA:16813]
Step 3 of 3: 3-hydroxyanthranilate 3,4-dioxygenase (EC 1.13.11.6). Genes: BNA1 (PV10_07364, A0A0D1Z7T9)
  3-hydroxyanthranilate + O2 = (2Z,4Z)-2-amino-3-carboxymuconate 6-semialdehyde [RHEA:17953]

Sub-pathway: nicotinate D-ribonucleotide from quinolinate
Step 1 of 1: nicotinate-nucleotide diphosphorylase (carboxylating) (EC 2.4.2.19). Genes: PV10_04101 (A0A0D1ZDP6)
  nicotinate beta-D-ribonucleotide + CO2 + diphosphate = quinolinate + 5-phospho-alpha-D-ribose 1-diphosphate + 2 H(+) [RHEA:12733]

Sub-pathway: deamido-NAD(+) from nicotinate D-ribonucleotide
Step 1 of 1: nicotinate-nucleotide adenylyltransferase (EC 2.7.7.18); nicotinamide-nucleotide adenylyltransferase (EC 2.7.7.1). Genes: PV10_06674 (A0A0D1XVB1)
  nicotinate beta-D-ribonucleotide + ATP + H(+) = deamido-NAD(+) + diphosphate [RHEA:22860]
  beta-nicotinamide D-ribonucleotide + ATP + H(+) = diphosphate + NAD(+) [RHEA:21360]

Sub-pathway: NAD(+) from deamido-NAD(+) (L-Gln route)
Step 1 of 1: NAD(+) synthase (glutamine-hydrolyzing) (EC 6.3.5.1). Genes: PV10_03758 (A0A0D1ZCQ3)
  deamido-NAD(+) + L-glutamine + ATP + H2O = L-glutamate + AMP + diphosphate + NAD(+) + H(+) [RHEA:24384]
